Pathway: Peptidoglycan biosynthesis - Staphylococcus carnosus subsp. carnosus
KEGG pathway sca00550
Organism: Staphylococcus carnosus subsp. carnosus (Prokaryotes > Bacteria > Bacilli > Staphylococcus)
Projected from a reference pathway through KEGG orthologs, so not all of it need apply to this organism.
Class: Metabolism > Glycan biosynthesis and metabolism

Reactions:
  UDP-N-acetyl-alpha-D-glucosamine => UDP-N-acetyl-3-(1-carboxyvinyl)-D-glucosamine. Phosphoenolpyruvate + UDP-N-acetyl-alpha-D-glucosamine <=> UDP-N-acetyl-3-(1-carboxyvinyl)-D-glucosamine + Orthophosphate (R00660, EC 2.5.1.7). Catalysed by UDP-N-acetylglucosamine 1-carboxyvinyltransferase: murA2 (SCA_1627), murA (SCA_1603).
  UDP-N-acetyl-3-(1-carboxyvinyl)-D-glucosamine => UDP-N-acetylmuramate. UDP-N-acetylmuramate + NAD+ <=> UDP-N-acetyl-3-(1-carboxyvinyl)-D-glucosamine + NADH + H+ (R03191, EC 1.3.1.98). Catalysed by UDP-N-acetylmuramate dehydrogenase: murB (SCA_0386).
  UDP-N-acetylmuramate => UDP-N-acetylmuramoyl-L-alanine. ATP + UDP-N-acetylmuramate + L-Alanine <=> ADP + Orthophosphate + UDP-N-acetylmuramoyl-L-alanine (R03193, EC 6.3.2.8). Catalysed by UDP-N-acetylmuramate--alanine ligase: murC (SCA_1347).
  UDP-N-acetylmuramoyl-L-alanine => UDP-N-acetylmuramoyl-L-alanyl-D-glutamate. ATP + UDP-N-acetylmuramoyl-L-alanine + D-Glutamate <=> ADP + Orthophosphate + UDP-N-acetylmuramoyl-L-alanyl-D-glutamate (R02783, EC 6.3.2.9). Catalysed by UDP-N-acetylmuramoylalanine--D-glutamate ligase: murD (SCA_0796).
  UDP-N-acetylmuramoyl-L-alanyl-D-glutamate => UDP-N-acetylmuramoyl-L-alanyl-gamma-D-glutamyl-L-lysine. ATP + UDP-N-acetylmuramoyl-L-alanyl-D-glutamate + L-Lysine <=> ADP + Orthophosphate + UDP-N-acetylmuramoyl-L-alanyl-gamma-D-glutamyl-L-lysine (R02786, EC 6.3.2.7). Catalysed by UDP-N-acetylmuramoyl-L-alanyl-D-glutamate-L-lysine ligase: murE (SCA_0621).
  UDP-N-acetylmuramoyl-L-alanyl-gamma-D-glutamyl-L-lysine + D-Alanyl-D-alanine => UDPMurNAc(oyl-L-Ala-D-gamma-Glu-L-Lys-D-Ala-D-Ala). ATP + UDP-N-acetylmuramoyl-L-alanyl-gamma-D-glutamyl-L-lysine + D-Alanyl-D-alanine <=> ADP + Orthophosphate + UDPMurNAc(oyl-L-Ala-D-gamma-Glu-L-Lys-D-Ala-D-Ala) (R04573, EC 6.3.2.10). Catalysed by UDP-N-acetylmuramoyl-tripeptide--D-alanyl-D-alanine ligase: murF (SCA_1582), SCA_2284.
  UDPMurNAc(oyl-L-Ala-D-gamma-Glu-L-Lys-D-Ala-D-Ala) + di-trans,poly-cis-Undecaprenyl phosphate => MurAc(oyl-L-Ala-D-gamma-Glu-L-Lys-D-Ala-D-Ala)-diphospho-undecaprenol. UDPMurNAc(oyl-L-Ala-D-gamma-Glu-L-Lys-D-Ala-D-Ala) + di-trans,poly-cis-Undecaprenyl phosphate <=> UMP + MurAc(oyl-L-Ala-D-gamma-Glu-L-Lys-D-Ala-D-Ala)-diphospho-undecaprenol (R05629, EC 2.7.8.13). Catalysed by phospho-N-acetylmuramoyl-pentapeptide-transferase: mraY (SCA_0795).
  MurAc(oyl-L-Ala-D-gamma-Glu-L-Lys-D-Ala-D-Ala)-diphospho-undecaprenol => Undecaprenyl-diphospho-N-acetylmuramoyl-(N-acetylglucosamine)-L-alanyl-gamma-D-glutamyl-L-lysyl-D-alanyl-D-alanine. MurAc(oyl-L-Ala-D-gamma-Glu-L-Lys-D-Ala-D-Ala)-diphospho-undecaprenol + UDP-N-acetyl-alpha-D-glucosamine <=> Undecaprenyl-diphospho-N-acetylmuramoyl-(N-acetylglucosamine)-L-alanyl-gamma-D-glutamyl-L-lysyl-D-alanyl-D-alanine + UDP (R05662, EC 2.4.1.227). Catalysed by UDP-N-acetylglucosamine--N-acetylmuramyl-(pentapeptide) pyrophosphoryl-undecaprenol N-acetylglucosamine transferase: murG (SCA_1062).
  Undecaprenyl-diphospho-N-acetylmuramoyl-(N-acetylglucosamine)-L-alanyl-gamma-D-glutamyl-L-lysyl-D-alanyl-D-alanine => Undecaprenyl-diphospho-N-acetylmuramoyl-(N-acetylglucosamine)-L-alanyl-D-isoglutaminyl-L-lysyl-D-alanyl-D-alanine. ATP + Undecaprenyl-diphospho-N-acetylmuramoyl-(N-acetylglucosamine)-L-alanyl-gamma-D-glutamyl-L-lysyl-D-alanyl-D-alanine + Ammonia <=> ADP + Orthophosphate + Undecaprenyl-diphospho-N-acetylmuramoyl-(N-acetylglucosamine)-L-alanyl-D-isoglutaminyl-L-lysyl-D-alanyl-D-alanine (R05030, EC 6.3.5.13). Catalysed by lipid II isoglutaminyl synthase (glutamine-hydrolysing): SCA_1464; lipid II isoglutaminyl synthase (glutamine-hydrolysing): SCA_1465.
  Undecaprenyl-diphospho-N-acetylmuramoyl-(N-acetylglucosamine)-L-alanyl-D-isoglutaminyl-L-lysyl-D-alanyl-D-alanine => Undecaprenyl-diphospho-N-acetylmuramoyl-(N-acetylglucosamine)-L-alanyl-D-isoglutaminyl-L-lysyl-(glycyl)-D-alanyl-D-alanine. Glycyl-tRNA(Gly) + Undecaprenyl-diphospho-N-acetylmuramoyl-(N-acetylglucosamine)-L-alanyl-D-isoglutaminyl-L-lysyl-D-alanyl-D-alanine <=> tRNA(Gly) + Undecaprenyl-diphospho-N-acetylmuramoyl-(N-acetylglucosamine)-L-alanyl-D-isoglutaminyl-L-lysyl-(glycyl)-D-alanyl-D-alanine (R08776, EC 2.3.2.16). Catalysed by peptidoglycan pentaglycine glycine transferase (the first glycine): fmhB (SCA_1750).
  Undecaprenyl-diphospho-N-acetylmuramoyl-(N-acetylglucosamine)-L-alanyl-D-isoglutaminyl-L-lysyl-(glycyl)-D-alanyl-D-alanine => Undecaprenyl-diphospho-N-acetylmuramoyl-(N-acetylglucosamine)-L-alanyl-D-isoglutaminyl-L-lysyl-(glycyl)3-D-alanyl-D-alanine. 2 Glycyl-tRNA(Gly) + Undecaprenyl-diphospho-N-acetylmuramoyl-(N-acetylglucosamine)-L-alanyl-D-isoglutaminyl-L-lysyl-(glycyl)-D-alanyl-D-alanine <=> 2 tRNA(Gly) + Undecaprenyl-diphospho-N-acetylmuramoyl-(N-acetylglucosamine)-L-alanyl-D-isoglutaminyl-L-lysyl-(glycyl)3-D-alanyl-D-alanine (R08777, EC 2.3.2.17). Catalysed by peptidoglycan pentaglycine glycine transferase (the second and third glycine): femA (SCA_1019).
  Undecaprenyl-diphospho-N-acetylmuramoyl-(N-acetylglucosamine)-L-alanyl-D-isoglutaminyl-L-lysyl-(glycyl)3-D-alanyl-D-alanine => Undecaprenyl-diphospho-N-acetylmuramoyl-(N-acetylglucosamine)-L-alanyl-D-isoglutaminyl-L-lysyl-(glycyl)5-D-alanyl-D-alanine. 2 Glycyl-tRNA(Gly) + Undecaprenyl-diphospho-N-acetylmuramoyl-(N-acetylglucosamine)-L-alanyl-D-isoglutaminyl-L-lysyl-(glycyl)3-D-alanyl-D-alanine <=> 2 tRNA(Gly) + Undecaprenyl-diphospho-N-acetylmuramoyl-(N-acetylglucosamine)-L-alanyl-D-isoglutaminyl-L-lysyl-(glycyl)5-D-alanyl-D-alanine (R08778, EC 2.3.2.18). Catalysed by peptidoglycan pentaglycine glycine transferase (the fourth and fifth glycine): femB (SCA_1020).
  UDP-N-acetylmuramoyl-L-alanyl-gamma-D-glutamyl-meso-2,6-diaminopimelate + D-Alanyl-D-alanine => UDP-N-acetylmuramoyl-L-alanyl-D-glutamyl-6-carboxy-L-lysyl-D-alanyl-D-alanine. ATP + UDP-N-acetylmuramoyl-L-alanyl-gamma-D-glutamyl-meso-2,6-diaminopimelate + D-Alanyl-D-alanine <=> ADP + Orthophosphate + UDP-N-acetylmuramoyl-L-alanyl-D-glutamyl-6-carboxy-L-lysyl-D-alanyl-D-alanine (R04617, EC 6.3.2.10). Catalysed by UDP-N-acetylmuramoyl-tripeptide--D-alanyl-D-alanine ligase: murF, SCA_2284.
  UDP-N-acetylmuramoyl-L-alanyl-D-glutamyl-6-carboxy-L-lysyl-D-alanyl-D-alanine + di-trans,poly-cis-Undecaprenyl phosphate => Undecaprenyl-diphospho-N-acetylmuramoyl-L-alanyl-D-glutamyl-meso-2,6-diaminopimeloyl-D-alanyl-D-alanine. UDP-N-acetylmuramoyl-L-alanyl-D-glutamyl-6-carboxy-L-lysyl-D-alanyl-D-alanine + di-trans,poly-cis-Undecaprenyl phosphate <=> UMP + Undecaprenyl-diphospho-N-acetylmuramoyl-L-alanyl-D-glutamyl-meso-2,6-diaminopimeloyl-D-alanyl-D-alanine (R05630, EC 2.7.8.13). Catalysed by phospho-N-acetylmuramoyl-pentapeptide-transferase: mraY.
  Undecaprenyl-diphospho-N-acetylmuramoyl-L-alanyl-D-glutamyl-meso-2,6-diaminopimeloyl-D-alanyl-D-alanine => Undecaprenyl-diphospho-N-acetylmuramoyl-(N-acetylglucosamine)-L-alanyl-D-glutamyl-meso-2,6-diaminopimeloyl-D-alanyl-D-alanine. Undecaprenyl-diphospho-N-acetylmuramoyl-L-alanyl-D-glutamyl-meso-2,6-diaminopimeloyl-D-alanyl-D-alanine + UDP-N-acetyl-alpha-D-glucosamine <=> Undecaprenyl-diphospho-N-acetylmuramoyl-(N-acetylglucosamine)-L-alanyl-D-glutamyl-meso-2,6-diaminopimeloyl-D-alanyl-D-alanine + UDP (R05032, EC 2.4.1.227). Catalysed by UDP-N-acetylglucosamine--N-acetylmuramyl-(pentapeptide) pyrophosphoryl-undecaprenol N-acetylglucosamine transferase: murG.
  UDP-N-acetyl-3-(1-carboxyvinyl)-D-glucosamine => UDP-N-acetylmuramate. UDP-N-acetylmuramate + NADP+ <=> UDP-N-acetyl-3-(1-carboxyvinyl)-D-glucosamine + NADPH + H+ (R03192, EC 1.3.1.98). Catalysed by UDP-N-acetylmuramate dehydrogenase: murB.
  D-Alanine <=> D-Alanyl-D-alanine. ATP + 2 D-Alanine <=> ADP + Orthophosphate + D-Alanyl-D-alanine (R01150, EC 6.3.2.4). Catalysed by D-alanine-D-alanine ligase: ddlA (SCA_1583).
  di-trans,poly-cis-Undecaprenol => di-trans,poly-cis-Undecaprenyl phosphate. ATP + di-trans,poly-cis-Undecaprenol <=> ADP + di-trans,poly-cis-Undecaprenyl phosphate (R05626, EC 2.7.1.66). Catalysed by undecaprenol kinase: dgk (SCA_1191).
  trans,trans-Farnesyl diphosphate => di-trans,poly-cis-Undecaprenyl diphosphate. trans,trans-Farnesyl diphosphate + 8 Isopentenyl diphosphate <=> di-trans,poly-cis-Undecaprenyl diphosphate + 8 Diphosphate (R06447, EC 2.5.1.31). Catalysed by undecaprenyl diphosphate synthase: uppS (SCA_0895).
  di-trans,poly-cis-Undecaprenyl diphosphate => di-trans,poly-cis-Undecaprenyl phosphate. di-trans,poly-cis-Undecaprenyl diphosphate + H2O <=> di-trans,poly-cis-Undecaprenyl phosphate + Orthophosphate (R05627, EC 3.6.1.27). Catalysed by undecaprenyl-diphosphatase: bacA (SCA_0330); undecaprenyl-diphosphatase: SCA_1061.

Other genes on the map:
  pbp2 (SCA_1084): penicillin-binding protein 2 [K05366; EC 2.4.99.28, 3.4.16.4]
  pbp4 (SCA_0291): penicillin binding protein 4 [K07258; EC 3.4.16.4]
  pbp4 (SCA_2445): penicillin binding protein 4 [K07258; EC 3.4.16.4]
  SCA_1643: hypothetical protein [K07260; EC 3.4.17.14]
  sgtA (SCA_1336): putative transglycosylase [K12551; EC 2.4.99.28]
  SCA_1447: monofunctional glycosyltransferase [K04478; EC 2.4.99.28]
  pbpA (SCA_0794): penicillin-binding protein Pbp1 [K12552; EC 3.4.-.-]
  pbpF (SCA_1173): penicillin-binding protein Pbp2b [K12553; EC 3.4.-.-]
